# ABC transporters - Polynucleobacter yangtzensis
KEGG pathway pyt02010
Organism: Polynucleobacter yangtzensis (Prokaryotes > Bacteria > Betaproteobacteria > Polynucleobacter)
The steps and any description are KEGG's general ones. This genome's genes are matched to them by orthology.
Class: Environmental Information Processing > Membrane transport

The ATP-binding cassette (ABC) transporters form one of the largest known protein families, and are widespread in bacteria, archaea, and eukaryotes. They couple ATP hydrolysis to active transport of a wide variety of substrates such as ions, sugars, lipids, sterols, peptides, proteins, and drugs. The structure of a prokaryotic ABC transporter usually consists of three components; typically two integral membrane proteins each having six transmembrane segments, two peripheral proteins that bind and hydrolyze ATP, and a periplasmic (or lipoprotein) substrate-binding protein. Many of the genes for the three components form operons as in fact observed in many bacterial and archaeal genomes. On the other hand, in a typical eukaryotic ABC transporter, the membrane spanning protein and the ATP-binding protein are fused, forming a multi-domain protein with the membrane-spanning domain (MSD) and the nucleotide-binding domain (NBD).

[Interactions and regulation (reference wiring, genes placed by orthology)]
  Orthophosphate is linked to the complex of pstB + pstA + pstC + pstS (relation type not given).
  Tungstate is linked to the complex of PKF023_06210 [tupB] + PKF023_06820 [tupA] (relation type not given).
  Lipopolysaccharide is linked to the complex of xapH/PKF023_03230 [wzt] + xapG/PKF023_03220 [wzm] (relation type not given).
  Alkanesulfonate is linked to the complex of PKF023_05370 [ssuB] + PKF023_05360 [ssuC] (relation type not given).
  L-Glutamate/L-Aspartate is linked to the complex of PKF023_01260 [gltL] + PKF023_01240 [gltJ] + PKF023_01250 [gltK] + gltI (relation type not given).
  Molybdate is linked to modB (relation type not given).
  Lipoprotein is linked to the complex of lolD + PKF023_05460 [lolC_E_F] (relation type not given).
  Lipopolysaccharide is linked to the complex of PKF023_17650 [lptB] + PKF023_13000 [lptG] + PKF023_12990 [lptF] (relation type not given).
  Heme is linked to the complex of ccmA + ccmB + ccmC (relation type not given).
  L-Valine/L-Leucine/L-Isoleucine is linked to the complex of livF group (livF, PKF023_00070 [livF], PKF023_06280 [livF], PKF023_15760 [livF]) + PKF023_03970 [livG] group (PKF023_03970 [livG], PKF023_00060 [livG], PKF023_06290 [livG], PKF023_15770 [livG]) + PKF023_00100 [livM] group (PKF023_00100 [livM], PKF023_03970 [livG], PKF023_06300 [livM], PKF023_15780 [livM]) + PKF023_00090 [livH] group (PKF023_00090 [livH], PKF023_03960 [livH], PKF023_06310 [livH], PKF023_15790 [livH]) + PKF023_00080 [livK] group (PKF023_00080 [livK], PKF023_03950 [livK], PKF023_06320 [livK], PKF023_15800 [livK]) (relation type not given).
  Phospholipid is linked to the complex of PKF023_00920 [mlaF]/PKF023_10730 [mlaF] + PKF023_00930 [mlaE]/PKF023_10740 [mlaE] + PKF023_00960 [mlaC] + PKF023_00940 [mlaD] + PKF023_00970 [mlaB] (relation type not given).

[Genes]
  PKF023_06820: tungsten ABC transporter substrate-binding protein [K05772]
  PKF023_06210: ABC transporter permease [K05773]
  PKF023_05360: hypothetical protein [K15554]
  PKF023_05370: nitrate ABC transporter ATP-binding protein [K15555; EC 7.6.2.14]
  modB (PKF023_08300): molybdenum ABC transporter permease subunit [K02018]
  PKF023_00960: hypothetical protein [K07323]
  PKF023_00940: outer membrane lipid asymmetry maintenance protein MlaD [K02067]
  PKF023_00930: ABC transporter permease [K02066]
  PKF023_10740: glycoprotein endopeptidase metalloprotease [K02066]
  PKF023_00970: hypothetical protein [K07122]
  PKF023_00920: ABC transporter ATP-binding protein [K02065]
  PKF023_10730: ABC transporter ATP-binding protein [K02065]
  pstS (PKF023_12260): phosphate-binding protein PstS [K02040]
  pstC (PKF023_12250): phosphate transport system permease protein [K02037]
  pstA (PKF023_12240): phosphate transport system permease protein PstA [K02038]
  pstB (PKF023_12230): phosphate import ATP-binding protein PstB [K02036; EC 7.3.2.1]
  gltI (PKF023_01230): amino acid ABC transporter substrate-binding protein [K10001]
  PKF023_01250: glutamate/aspartate transporter permease GltK [K10002]
  PKF023_01240: glutamate ABC transporter permease [K10003]
  PKF023_01260: amino acid ABC transporter ATP-binding protein [K10004; EC 7.4.2.1]
  PKF023_00080: branched-chain amino acid ABC transporter substrate-binding protein [K01999]
  PKF023_03950: ABC transporter substrate-binding protein [K01999]
  PKF023_06320: ABC transporter substrate-binding protein [K01999]
  PKF023_15800: branched chain amino acid ABC transporter substrate-binding protein [K01999]
  PKF023_00090: branched-chain amino acid ABC transporter permease [K01997]
  PKF023_03960: branched-chain amino acid ABC transporter permease [K01997]
  PKF023_06310: branched-chain amino acid ABC transporter permease [K01997]
  PKF023_15790: branched-chain amino acid ABC transporter permease [K01997]
  PKF023_00100: branched-chain amino acid ABC transporter permease [K01998]
  PKF023_03970: hypothetical protein [K01995, K01998]
  PKF023_06300: branched-chain amino acid ABC transporter permease [K01998]
  PKF023_15780: branched-chain amino acid ABC transporter permease [K01998]
  PKF023_00060: ABC transporter ATP-binding protein [K01995]
  PKF023_06290: ABC transporter ATP-binding protein [K01995]
  PKF023_15770: ABC transporter ATP-binding protein [K01995]
  PKF023_00070: ABC transporter ATP-binding protein [K01996]
  livF (PKF023_03980): ABC transporter ATP-binding protein [K01996]
  PKF023_06280: ABC transporter ATP-binding protein [K01996]
  PKF023_15760: ABC transporter ATP-binding protein [K01996]
  PKF023_11760: ABC transporter substrate-binding protein [K13893]
  PKF023_11750: microcin C ABC transporter permease YejB [K13894]
  PKF023_11740: ABC transporter permease [K13895]
  PKF023_11730: ABC transporter ATP-binding protein [K13896]
  PKF023_03220: transport permease protein [K09690]
  xapG (PKF023_03350): transport permease protein [K09690]
  PKF023_03230: sugar ABC transporter ATP-binding protein [K09691; EC 7.5.2.14]
  xapH (PKF023_03360): ABC transporter ATP-binding protein [K09691; EC 7.5.2.14]
  PKF023_05460: lipoprotein releasing system protein [K09808]
  lolD (PKF023_05470): lipoprotein-releasing system ATP-binding protein LolD [K09810; EC 7.6.2.-]
  PKF023_14990: hypothetical protein [K02196]
  ccmC (PKF023_15000): heme export protein [K02195]
  ccmB (PKF023_15010): heme exporter protein B [K02194]
  ccmA (PKF023_15020): cytochrome c biogenesis ATP-binding export protein CcmA [K02193; EC 7.6.2.5]
  PKF023_12990: LPS export ABC transporter permease LptF [K07091]
  PKF023_13000: LPS export ABC transporter permease LptG [K11720]
  PKF023_17650: ABC transporter ATP-binding protein [K06861; EC 7.5.2.5]
  msbA (PKF023_13100): lipid A export ATP-binding/permease protein MsbA [K11085; EC 7.5.2.6]
  PKF023_17440: metal ABC transporter permease [K24821]
  PKF023_11470: hypothetical protein [K12541]

[Compounds on the reference map, across all species]
Orthophosphate; L-Glutamate; D-Glucose; Heme; Manganese; Glycine; Zinc cation; L-Alanine; L-Lysine; L-Aspartate; Glutathione; Sulfate; L-Arginine; L-Glutamine; L-Serine; Copper; L-Ornithine; L-Phenylalanine; Urea; Nitrite; Sucrose; sn-Glycerol 3-phosphate; D-Fructose; Oligopeptide; Dipeptide; Choline; Glycerol; Biotin; D-Ribose; L-Leucine; Putrescine; L-Histidine; myo-Inositol; N-Acetyl-D-glucosamine; L-Proline; L-Amino acid; D-Mannose; Cobalt ion; D-Xylose; L-Valine; Cellobiose; L-Threonine; Maltose; Adenosine; Lactose; Nitrate; Taurine; Riboflavin; L-Arabinose; HCO3-; Nickel; Inosine; Uridine; Spermidine; Thiosulfate; Deoxyguanosine; D-Galacturonate; Lipopolysaccharide; Thiamine; Xylitol; Guanosine; Mannitol; L-Isoleucine; 5-Aminolevulinate; Pectate; Cytidine; Carnitine; L-Cystine; Raffinose; Erythritol; Deoxyuridine; Deoxyadenosine; Betaine; D-Sorbitol; D-Methionine; Phospholipid; Deoxycytidine; Choline sulfate; Cyclomaltodextrin; alpha,alpha-Trehalose; Orthophosphoric monoester; Hydroxyproline; Inositol 1-phosphate; 4-Trimethylammoniobutanoate; 4-Amino-5-hydroxymethyl-2-methylpyrimidine; Sodium cation; Cyanate; D-Allose; Phthalate; Xylobiose; Bacitracin; Chitobiose; Nopaline; D-Rhamnose; Xanthosine; Lipoprotein; Maltotriose; Maltodextrin; Oleandomycin; Isomaltotriose; Digalacturonate; 2-Aminoethylphosphonate; Galactose oligosaccharide; Methyl beta-D-galactoside; (E)-4-(Trimethylammonio)but-2-enoate; Octopine; Ciprofloxacin; Melibiose; Deoxyinosine; Vitamin B12; Fe(III)hydroxamate; Fe(III)dicitrate; Fe-enterobactin; Molybdate; Norfloxacin; Capsular polysaccharide; Lipo-oligosaccharide; Teichoic acid; Hemine; Sparfloxacin; Moxifloxacin; Polymyxin B; Colistin sulfate; Fe2+; Fe3+; Alkanesulfonate; Coelichelin; AI-2; Mannopine; Nickel(2+); N-Formyl-4-amino-5-aminomethyl-2-methylpyrimidine; alpha-1,5-L-Arabinobiose; alpha-1,5-L-Arabinotriose; alpha-1,5-L-Arabinotetraose; Aldotetraouronic acid; Tungstate; D-Galactofuranose; S-Methyl-L-cysteine; Maltotetraose
